Organism: Micromonospora lupini str. Lupac 08. Proteins placed by automatic annotation (unreviewed entries).

Member: glucuronate isomerase (EC 5.3.1.12). Genes: uxaC (MILUP08_43915, I0L5A2)
  D-glucuronate = D-fructuronate [RHEA:13049]

Pathway: pentose and glucuronate interconversion (carbohydrate metabolism) in Micromonospora lupini str. Lupac 08.
